A KEGG organism pathway
Organism: Parastagonospora nodorum (Eukaryotes > Fungi > Ascomycetes > Dothideomycetes)
The steps and any description are KEGG's general ones. This genome's genes are matched to them by orthology.

Reaction sequence 1 (genes listed for only part of it)
1) Glycine + NAD+ => ADP-5-ethyl-4-methylthiazole-2-carboxylate. NAD+ + Glycine + [Protein]-L-cysteine <=> ADP-5-ethyl-4-methylthiazole-2-carboxylate + Nicotinamide + [Protein]-dehydroalanine + 3 H2O (R10685, EC 2.4.2.60). Catalysed by cysteine-dependent adenosine diphosphate thiazole synthase: SNOG_05965.
2) ADP-5-ethyl-4-methylthiazole-2-carboxylate => 2-(2-Carboxy-4-methylthiazol-5-yl)ethyl phosphate. Reaction R10711. No gene is listed for this step.
3) New starting compound: Pyridoxal phosphate => 4-Amino-2-methyl-5-(phosphooxymethyl)pyrimidine. Pyridoxal phosphate + L-Histidine <=> 4-Amino-2-methyl-5-(phosphooxymethyl)pyrimidine (R10686). Catalysed by pyrimidine precursor biosynthesis enzyme: SNOG_11769.
4) 4-Amino-2-methyl-5-(phosphooxymethyl)pyrimidine => 4-Amino-5-hydroxymethyl-2-methylpyrimidine diphosphate. Reaction R04509. No gene is listed for this step.
5) 4-Amino-5-hydroxymethyl-2-methylpyrimidine diphosphate + 2-(2-Carboxy-4-methylthiazol-5-yl)ethyl phosphate => Thiamin monophosphate. 4-Amino-5-hydroxymethyl-2-methylpyrimidine diphosphate + 2-(2-Carboxy-4-methylthiazol-5-yl)ethyl phosphate <=> Thiamin monophosphate + Diphosphate + CO2 (R10712, EC 2.5.1.3). Catalysed by thiamine-phosphate diphosphorylase / hydroxyethylthiazole kinase: SNOG_13715.
6) Thiamin monophosphate => Thiamine. Thiamin monophosphate + H2O <=> Thiamine + Orthophosphate (R02135, EC 3.1.3.1, 3.1.3.100, 3.1.3.2). Catalysed by alkaline phosphatase: SNOG_00453; acid phosphatase: SNOG_00403, SNOG_00662 (SNOG_00663), SNOG_02430 (SNOG_02431), SNOG_07594, SNOG_12840, SNOG_00343; low molecular weight phosphotyrosine protein phosphatase: SNOG_05498; thiamine phosphate phosphatase / amino-HMP aminohydrolase: SNOG_03350.
7) Thiamine => Thiamin diphosphate. ATP + Thiamine <=> AMP + Thiamin diphosphate (R00619, EC 2.7.6.2). Catalysed by thiamine pyrophosphokinase: SNOG_05935.

Further reactions
  5-(2-Hydroxyethyl)-4-methylthiazole => 4-Methyl-5-(2-phosphooxyethyl)thiazole. ATP + 5-(2-Hydroxyethyl)-4-methylthiazole <=> ADP + 4-Methyl-5-(2-phosphooxyethyl)thiazole (R04448, EC 2.7.1.50). Catalysed by thiamine-phosphate diphosphorylase / hydroxyethylthiazole kinase: SNOG_13715.
  4-Amino-5-hydroxymethyl-2-methylpyrimidine diphosphate + 4-Methyl-5-(2-phosphooxyethyl)thiazole => Thiamin monophosphate. 4-Amino-5-hydroxymethyl-2-methylpyrimidine diphosphate + 4-Methyl-5-(2-phosphooxyethyl)thiazole <=> Diphosphate + Thiamin monophosphate (R03223, EC 2.5.1.3). Catalysed by thiamine-phosphate diphosphorylase / hydroxyethylthiazole kinase: SNOG_13715.
  Thiamin triphosphate => Thiamin diphosphate. Thiamin triphosphate + H2O <=> Thiamin diphosphate + Orthophosphate (R00618, EC 3.6.1.28). Catalysed by thiamine-triphosphatase: SNOG_07908.
  Thiamin diphosphate => Thiamin triphosphate. Thiamin diphosphate + ADP <=> Thiamin triphosphate + AMP (R11319, EC 2.7.4.3). Catalysed by adenylate kinase: SNOG_01479.
  4-Amino-5-aminomethyl-2-methylpyrimidine => 4-Amino-5-hydroxymethyl-2-methylpyrimidine. 4-Amino-5-aminomethyl-2-methylpyrimidine + H2O <=> 4-Amino-5-hydroxymethyl-2-methylpyrimidine + Ammonia (R09993, EC 3.5.99.-). Catalysed by thiamine phosphate phosphatase / amino-HMP aminohydrolase: SNOG_03350.
  [Enzyme]-cysteine + L-Cysteine => [Enzyme]-S-sulfanylcysteine. [Enzyme]-cysteine + L-Cysteine <=> [Enzyme]-S-sulfanylcysteine + L-Alanine (R07460, EC 2.8.1.7). Catalysed by cysteine desulfurase: SNOG_16163.

Name of this pathway: Thiamine metabolism - Parastagonospora nodorum
KEGG pathway pno00730
Class: Metabolism > Metabolism of cofactors and vitamins
